5-phospho-alpha-D-ribose 1-diphosphate biosynthesis in Rhinopomastus cyanomelas

Class: Metabolic intermediate biosynthesis. Proteins placed by automatic annotation (unreviewed entries).

Sub-pathway: 5-phospho-alpha-D-ribose 1-diphosphate from D-ribose 5-phosphate (route I)
Step 1 of 1: ribose-phosphate diphosphokinase (EC 2.7.6.1). Genes: Prps2 (RHICYA_R02467, A0A7L1N2G4)
  D-ribose 5-phosphate + ATP = 5-phospho-alpha-D-ribose 1-diphosphate + AMP + H(+) [RHEA:15609]
